Naphthalene degradation in Mycolicibacterium aubagnense
Subsystem of 319707.12 (emmamglass/ProbioticsAndWomensHealth), a genome-scale metabolic model of Mycolicibacterium aubagnense. It holds 5 reactions and 23 genes.
The model file names no subsystems; reactions are grouped by the subsystem or pathway that their identifiers have in BiGG, VMH, KEGG or MetaCyc, so a group may be only a fragment of its pathway.
Gene identifiers with a prefix, such as mdx:BTO20_03150, appear to be sequence matches in KEGG and can belong to other species.

1. Alcohol:Nad+ Oxidoreductase, EC 1.1.1.1
   (2-Naphthyl)methanol + NAD ⇌ 2-Naphthaldehyde + NADH + H+  (cytosol)
   Genes: mdx:BTO20_03150 or laj:A0128_04240 or bul:BW21_1944 or bpe:BP0777 or bts:Btus_1061 or myo:OEM_49560 or mhas:MHAS_03650 or mye:AB431_25995 or gom:D7316_00146 or mkm:Mkms_0513 or mjl:Mjls_1690 or lpl:lp_0082 or nfa:NFA_35620 or mdx:BTO20_35350 or efa:EF0111 or mdx:BTO20_12475 or mit:OCO_26870 or msm:MSMEG_1138 or hpel:HZS54_15060 or msa:Mycsm_01089 or ret:RHE_CH00460

2. 1-Hydroxymethylnaphthalene:Nad+ Oxidoreductase, EC 1.1.1.1
   1-Naphthalenemethanol + NAD ⇌ 1-Naphthaldehyde + NADH + H+  (cytosol)
   Genes: mdx:BTO20_03150 or laj:A0128_04240 or bul:BW21_1944 or bpe:BP0777 or bts:Btus_1061 or myo:OEM_49560 or mhas:MHAS_03650 or mye:AB431_25995 or gom:D7316_00146 or mkm:Mkms_0513 or mjl:Mjls_1690 or lpl:lp_0082 or nfa:NFA_35620 or mdx:BTO20_35350 or efa:EF0111 or mdx:BTO20_12475 or mit:OCO_26870 or msm:MSMEG_1138 or hpel:HZS54_15060 or msa:Mycsm_01089 or ret:RHE_CH00460

3. Salicylate,Nadh:Oxygen Oxidoreductase (1-Hydroxylating,Decarboxylating), EC 1.14.13.1
   m-Cresotic acid + NADH + O2 + 2 H+ → 4-Methylcatechol + H2O + NAD + CO2  (cytosol)
   Genes: mdx:BTO20_33450 or anc:GBB76_05235

4. Salicylate,Nadh:Oxygen Oxidoreductase (1-Hydroxylating,Decarboxylating), EC 1.14.13.1
   3-Methylsalicylate + NADH + O2 + 2 H+ → 3-Methylcatechol + H2O + NAD + CO2  (cytosol)
   Genes: mdx:BTO20_33450 or anc:GBB76_05235

5. Salicylate,Nadh:Oxygen Oxidoreductase (1-Hydroxylating,Decarboxylating), EC 1.14.13.1
   4-Hydroxymethylsalicylate + NADH + O2 + 2 H+ → 4-Hydroxymethylcatechol + H2O + NAD + CO2  (cytosol)
   Genes: mdx:BTO20_33450 or anc:GBB76_05235

Genes: mdx:BTO20_03150, laj:A0128_04240, bul:BW21_1944, bpe:BP0777, bts:Btus_1061, myo:OEM_49560, mhas:MHAS_03650, mye:AB431_25995, gom:D7316_00146, mkm:Mkms_0513, mjl:Mjls_1690, lpl:lp_0082, nfa:NFA_35620, mdx:BTO20_35350, efa:EF0111, mdx:BTO20_12475, mit:OCO_26870, msm:MSMEG_1138, hpel:HZS54_15060, msa:Mycsm_01089, ret:RHE_CH00460, mdx:BTO20_33450, anc:GBB76_05235